MapMan bin: Protein modification > phosphorylation > CMGC protein kinase superfamily > CDK protein kinase families > protein kinase (CDKE/CDK8)
Species: Physcomitrium patens
Database: MapMan bin assignment (PLAZA 5.0)
Identifier: 18.4.3.1.5
Parent bin: Protein modification > phosphorylation > CMGC protein kinase superfamily > CDK protein kinase families

Genes assigned to this bin (2):
- LOC112272823 (cyclin-dependent kinase E-1)
- LOC112274834 (cyclin-dependent kinase E-1)
